MapMan bin: Chromatin organisation > post-translational histone modification > histone lysine methylation > COMPASS histone trimethylation complex
Species: Anthoceros agrestis
Database: MapMan bin assignment (PLAZA 5.0)
Identifier: 12.3.3.1
Parent bin: Chromatin organisation > post-translational histone modification > histone lysine methylation
Child terms with annotated genes: Chromatin organisation > post-translational histone modification > histone lysine methylation > COMPASS histone trimethylation complex > component ASH2 (1); Chromatin organisation > post-translational histone modification > histone lysine methylation > COMPASS histone trimethylation complex > component RBL (2); Chromatin organisation > post-translational histone modification > histone lysine methylation > COMPASS histone trimethylation complex > component WDR5 (18); Chromatin organisation > post-translational histone modification > histone lysine methylation > COMPASS histone trimethylation complex > auxiliary component S2Lb (1)

Chromatin organisation > post-translational histone modification > histone lysine methylation > COMPASS histone trimethylation complex > component ASH2 (1):
AagrBONN_evm.TU.Sc2ySwM_228.213

Chromatin organisation > post-translational histone modification > histone lysine methylation > COMPASS histone trimethylation complex > component RBL (2):
- AagrBONN_evm.TU.Sc2ySwM_368.940
- AagrBONN_evm.TU.Sc2ySwM_344.4521

Chromatin organisation > post-translational histone modification > histone lysine methylation > COMPASS histone trimethylation complex > component WDR5 (18):
AagrBONN_evm.TU.Sc2ySwM_251.1, AagrBONN_evm.TU.Sc2ySwM_252.1, AagrBONN_evm.TU.Sc2ySwM_252.3, AagrBONN_evm.TU.Sc2ySwM_253.1, AagrBONN_evm.TU.Sc2ySwM_253.2, AagrBONN_evm.TU.Sc2ySwM_260.3, AagrBONN_evm.TU.Sc2ySwM_261.1, AagrBONN_evm.TU.Sc2ySwM_261.2, AagrBONN_evm.TU.Sc2ySwM_262.4, AagrBONN_evm.TU.Sc2ySwM_286.1, AagrBONN_evm.TU.Sc2ySwM_286.2, AagrBONN_evm.TU.Sc2ySwM_287.1, AagrBONN_evm.TU.Sc2ySwM_292.1, AagrBONN_evm.TU.Sc2ySwM_292.3, AagrBONN_evm.TU.Sc2ySwM_295.9, AagrBONN_evm.TU.Sc2ySwM_362.2759, AagrBONN_evm.TU.Sc2ySwM_368.1648, AagrBONN_evm.TU.Sc2ySwM_368.2446

Chromatin organisation > post-translational histone modification > histone lysine methylation > COMPASS histone trimethylation complex > auxiliary component S2Lb (1):
AagrBONN_evm.TU.Sc2ySwM_344.3695
